Organism: Corynebacterium tuberculostearicum. Proteins placed by automatic annotation (unreviewed entries).

Sub-pathway: (R)-pantothenate from (R)-pantoate and beta-alanine
Step 1 of 1: pantoate--beta-alanine ligase (AMP-forming) (EC 6.3.2.1). Genes: JDP02_05670 (A0A8I1L8W7)
  (R)-pantoate + beta-alanine + ATP = (R)-pantothenate + AMP + diphosphate + H(+) [RHEA:10912]

Pathway: (R)-pantothenate biosynthesis (cofactor biosynthesis) in Corynebacterium tuberculostearicum.
